Trans-cinnamate biosynthesis in Trema orientale

Class: Phenylpropanoid metabolism. Proteins placed by automatic annotation (unreviewed entries).

Sub-pathway: trans-cinnamate from L-phenylalanine
Step 1 of 1: phenylalanine ammonia-lyase (EC 4.3.1.24); phenylalanine/tyrosine ammonia-lyase (EC 4.3.1.25). Genes: TorPAL2 (TorRG33x02_263030, A0A2P5D3W7), TorPAL1 (TorRG33x02_198000, A0A2P5EFZ6), TorPAL3 (TorRG33x02_029670, A0A2P5FTU1), TorPAL4 (TorRG33x02_024630, A0A2P5FV64), TorPAL6 (TorRG33x02_024660, A0A2P5FV75), TorPAL5 (TorRG33x02_024650, A0A2P5FV78)
  L-phenylalanine = (E)-cinnamate + NH4(+) [RHEA:21384]
